SRR22360834_bin.10 (ParkinsonLab/Chicken_microbiome): streptorubin B biosynthesis
Organism: Candidatus Heritagella intestinalis
34 reactions and 3 genes.

reaction | equation | compartment | EC | gene rule | PMID
Butyryl-[acyl-carrier protein]:malonyl-CoA C-acyltransferase(decarboxylating, oxoacyl- and enoyl-reducing) | H+ + NADH + But-2-enoyl-[acyl-carrier protein] → NAD + Butyryl-ACP | cytosol | 1.3.1.9 | k141_30584_3723_2785 | -
butyryl-[acyl-carrier protein]:malonyl-[acyl-carrier-protein] C-acyltransferase (decarboxylating) | H+ + Butyryl-ACP + Malonyl-acyl-carrierprotein- → CO2 + ACP + 3-Oxohexanoyl-[acp] | cytosol | 2.3.1.179, 2.3.1.41 | k141_30584_1024_2 or k141_40982_862_2 | -
acetyl-CoA:[acyl-carrier-protein] S-acetyltransferase | Acetyl-CoA + ACP ⇌ CoA + Acetyl-ACP | cytosol | 2.3.1.180 | k141_40982_862_2 | -
Acyl-[acyl-carrier-protein]:malonyl-[acyl-carrier-protein] C-acyltransferase (decarboxylating) | H+ + Malonyl-acyl-carrierprotein- + Acetyl-ACP → CO2 + ACP + Acetoacetyl-ACP | cytosol | 2.3.1.179, 2.3.1.41 | k141_30584_1024_2 or k141_40982_862_2 | -
Tetradecanoyl-[acyl-carrier protein]:malonyl-CoA C-acyltransferase(decarboxylating, oxoacyl- and enoyl-reducing) | H+ + NADH + (2E)-Tetradecenoyl-[acp] → NAD + Myristoyl-ACP | cytosol | 1.3.1.9 | k141_30584_3723_2785 | -
Tetradecanoyl-[acyl-carrier protein]:malonyl-[acyl-carrier-protein] C-acyltransferase (decarboxylating) | H+ + Myristoyl-ACP + Malonyl-acyl-carrierprotein- → CO2 + ACP + 3-oxohexadecanoyl-acp | cytosol | 2.3.1.179, 2.3.1.41 | k141_30584_1024_2 or k141_40982_862_2 | -
Dodecanoyl-[acyl-carrier protein]:malonyl-CoA C-acyltransferase(decarboxylating, oxoacyl- and enoyl-reducing) | H+ + NADH + (2E)-Dodecenoyl-[acp] → NAD + Dodecanoyl-ACP | cytosol | 1.3.1.9 | k141_30584_3723_2785 | -
dodecanoyl-[acyl-carrier-protein]:malonyl-[acyl-carrier-protein] C-acyltransferase (decarboxylating) | H+ + Dodecanoyl-ACP + Malonyl-acyl-carrierprotein- → CO2 + ACP + 3-oxotetradecanoyl-acp | cytosol | 2.3.1.179, 2.3.1.41 | k141_30584_1024_2 or k141_40982_862_2 | -
Octanoyl-[acyl-carrier protein]:malonyl-CoA C-acyltransferase(decarboxylating, oxoacyl- and enoyl-reducing) | H+ + NADH + (2E)-Octenoyl-[acp] → NAD + Octanoyl-ACP | cytosol | 1.3.1.9 | k141_30584_3723_2785 | -
Octanoyl-[acyl-carrier protein]:malonyl-[acyl-carrier-protein] C-acyltransferase (decarboxylating) | H+ + Octanoyl-ACP + Malonyl-acyl-carrierprotein- → CO2 + 3-oxodecanoyl-acp + ACP | cytosol | 2.3.1.179, 2.3.1.41 | k141_30584_1024_2 or k141_40982_862_2 | -
Hexanoyl-[acyl-carrier protein]:malonyl-CoA C-acyltransferase(decarboxylating, oxoacyl- and enoyl-reducing) | H+ + NADH + (2E)-Hexenoyl-[acp] → NAD + Hexanoyl-ACP | cytosol | 1.3.1.9 | k141_30584_3723_2785 | -
hexanoyl-[acyl-carrier protein]:malonyl-[acyl-carrier-protein] C-acyltransferase (decarboxylating) | H+ + Hexanoyl-ACP + Malonyl-acyl-carrierprotein- → CO2 + ACP + 3-oxooctanoyl-acp | cytosol | 2.3.1.179, 2.3.1.41 | k141_30584_1024_2 or k141_40982_862_2 | -
Decanoyl-[acyl-carrier protein]:malonyl-CoA C-acyltransferase(decarboxylating, oxoacyl- and enoyl-reducing) | H+ + NADH + (2E)-Decenoyl-[acp] → NAD + Decanoyl-ACP | cytosol | 1.3.1.9 | k141_30584_3723_2785 | -
Decanoyl-[acyl-carrier protein]:malonyl-[acyl-carrier-protein] C-acyltransferase (decarboxylating) | H+ + Decanoyl-ACP + Malonyl-acyl-carrierprotein- → CO2 + ACP + 3-oxododecanoyl-acp | cytosol | 2.3.1.179, 2.3.1.41 | k141_30584_1024_2 or k141_40982_862_2 | -
Hexadecanoyl-[acyl-carrier protein]:malonyl-CoA C-acyltransferase(decarboxylating, oxoacyl- and enoyl-reducing) | H+ + NADH + (2E)-Hexadecenoyl-[acp] → NAD + hexadecanoyl-acp | cytosol | 1.3.1.9 | k141_30584_3723_2785 | -
acyl-[acyl-carrier-protein]:NAD+ oxidoreductase | H+ + NADH + trans-2,3-Dehydroacyl-[acyl-carrier protein] → NAD + Acyl-[acyl-carrier protein] | cytosol | 1.3.1.9 | k141_30584_3723_2785 | -
rxn07579 | H+ + NADH + (2E)-Octadecenoyl-[acp] → NAD + Stearoyl-[acyl-carrier protein] | cytosol | 1.3.1.9 | k141_30584_3723_2785 | -
3-oxoacyl-[acyl-carrier-protein] synthase (n-C12:1) | H+ + Malonyl-acyl-carrierprotein- + cis-dec-3-enoyl-[acyl-carrier protein] → CO2 + ACP + 3-oxo-cis-dodec-5-enoyl-[acyl-carrier protein] | cytosol | 2.3.1.179, 2.3.1.41 | k141_30584_1024_2 | -
enoyl-[acyl-carrier-protein] reductase (NADH) (n-C12:1) | H+ + NADH + trans-3-cis-5-dodecenoyl-[acyl-carrier protein] ⇌ NAD + cis-dodec-5-enoyl-[acyl-carrier protein] | cytosol | 1.3.1.9 | k141_30584_3723_2785 | -
3-oxoacyl-[acyl-carrier-protein] synthase (n-C14:1) | H+ + Malonyl-acyl-carrierprotein- + cis-dodec-5-enoyl-[acyl-carrier protein] → CO2 + ACP + 3-oxo-cis-myristol-7-eoyl-[acyl-carrier protein] | cytosol | 2.3.1.179, 2.3.1.41 | k141_30584_1024_2 | -
enoyl-[acyl-carrier-protein] reductase (NADH) (n-C14:1) | H+ + NADH + trans-3-cis-7-myristoleoyl-[acyl-carrier protein] ⇌ NAD + Tetradecenoyl-ACP | cytosol | 1.3.1.9 | k141_30584_3723_2785 | -
3-oxoacyl-[acyl-carrier-protein] synthase (n-C16:1) | H+ + Malonyl-acyl-carrierprotein- + Tetradecenoyl-ACP → CO2 + ACP + 3-oxo-cis-palm-9-eoyl-[acyl-carrier protein] | cytosol | 2.3.1.179, 2.3.1.41 | k141_30584_1024_2 | -
trans hexadecenoyl-[acp] reductase | H+ + NADH + (2E)-Hexadecenoyl-[acp] → NAD + Palmitoyl-ACP | cytosol | 1.3.1.9 | k141_30584_3723_2785 | -
3-oxoacyl-[acyl-carrier-protein] synthase (n-C18:0) | H+ + Malonyl-acyl-carrierprotein- + Palmitoyl-ACP → CO2 + ACP + 3-Oxooctadecanoyl-[acyl-carrier protein] | cytosol | 2.3.1.179, 2.3.1.41 | k141_30584_1024_2 | -
enoyl-[acyl-carrier-protein] reductase (NADH) (n-C16:1) | H+ + NADH + trans-3-cis-9-palmitoleoyl-[acyl-carrier protein] ⇌ NAD + Hexadecenoyl-ACP | cytosol | 1.3.1.9 | k141_30584_3723_2785 | -
3-oxoacyl-[acyl-carrier-protein] synthase (n-C18:1) | H+ + Malonyl-acyl-carrierprotein- + Hexadecenoyl-ACP → CO2 + ACP + 3-oxo-cis-vacc-11-enoyl-[acyl-carrier protein] | cytosol | 2.3.1.179, 2.3.1.41 | k141_30584_1024_2 | -
enoyl-[acyl-carrier-protein] reductase (NADH) (n-C18:1) | H+ + NADH + trans-3-cis-11-vacceoyl-[acyl-carrier protein] ⇌ NAD + Octadecenoyl-ACP | cytosol | 1.3.1.9 | k141_30584_3723_2785 | -
beta-ketoacyl-ACP synthase (2) | H+ + Acetyl-CoA + Malonyl-acyl-carrierprotein- → CO2 + CoA + Acetoacetyl-ACP | cytosol | 2.3.1.180 | k141_40982_862_2 | -
b-ketoacyl synthetase (Iso-C14:0) | 12 H+ + 8 NADPH + 4 Malonyl-acyl-carrierprotein- + Iso-C6:0 ACP → 4 H2O + 8 NADP + 4 CO2 + 4 ACP + Iso-C14:0 ACP | cytosol | 2.3.1.179, 2.3.1.41 | k141_30584_1024_2 | -
b-ketoacyl synthetase (Iso-C15:0) | 12 H+ + 8 NADPH + 4 Malonyl-acyl-carrierprotein- + Iso-C7:0 ACP → 4 H2O + 8 NADP + 4 CO2 + 4 ACP + iso-C15:0 ACP | cytosol | 2.3.1.179, 2.3.1.41 | k141_30584_1024_2 | -
b-ketoacyl synthetase (C15:0) | 15 H+ + 10 NADPH + 5 Malonyl-acyl-carrierprotein- + Fatty Acid (n-C5:0 ACP) → 5 H2O + 10 NADP + 5 CO2 + 5 ACP + pentadecanoyl-ACP (n-C15:0ACP) | cytosol | 2.3.1.179, 2.3.1.41 | k141_30584_1024_2 | -
b-ketoacyl synthetase (Iso-C16:0) | 15 H+ + 10 NADPH + 5 Malonyl-acyl-carrierprotein- + Iso-C6:0 ACP → 5 H2O + 10 NADP + 5 CO2 + 5 ACP + Iso-C16:0 ACP | cytosol | 2.3.1.179, 2.3.1.41 | k141_30584_1024_2 | -
b-ketoacyl synthetase (C17:0) | 18 H+ + 12 NADPH + 6 Malonyl-acyl-carrierprotein- + Fatty Acid (n-C5:0 ACP) → 6 H2O + 12 NADP + 6 CO2 + 6 ACP + heptadecanoyl-ACP (n-C17:0ACP) | cytosol | 2.3.1.179, 2.3.1.41 | k141_30584_1024_2 | -
MALONYL-ACPDECARBOX-RXN | H+ + Malonyl-acyl-carrierprotein- → CO2 + Acetyl-ACP | cytosol | 2.3.1.179, 2.3.1.41 | k141_30584_1024_2 | -

Genes: k141_30584_3723_2785, k141_30584_1024_2, k141_40982_862_2